A KEGG organism pathway
Organism: Allobaculum sp. Allo2 (Prokaryotes > Bacteria > other Bacillota > Allobaculum)
Genes are placed on KEGG's reference pathway by orthology. The organism may not use every step.
Only part of this genome's gene assignments is listed here.

Reactions
2-Phospho-D-glycerate <=> Phosphoenolpyruvate. 2-Phospho-D-glycerate <=> Phosphoenolpyruvate + H2O (R00658, EC 4.2.1.11). Catalysed by enolase 1/2/3: eno (KWG61_04585).
Acetyl phosphate <=> Acetyl-CoA. Acetyl-CoA + Orthophosphate <=> CoA + Acetyl phosphate (R00230, EC 2.3.1.8). Catalysed by phosphate acetyltransferase: pta (KWG61_00455).
2-Phospho-D-glycerate <=> 3-Phospho-D-glycerate (R01518, EC 5.4.2.11). Catalysed by 2,3-bisphosphoglycerate-dependent phosphoglycerate mutase: KWG61_01505.

Name of this pathway: Methane metabolism - Allobaculum sp. Allo2
KEGG pathway allo00680
Class: Metabolism > Energy metabolism
